Organism: Actinidia chinensis
Source: MapMan bin assignment (PLAZA 5.0)

Genes assigned to this bin (2):
- Actinidia02125
- Actinidia02127

MapMan bin: Protein homeostasis > protein quality control > smallHsp holdase chaperone activities > class-C-VII protein
Identifier: 19.1.8.7
Parent bin: Protein homeostasis > protein quality control > smallHsp holdase chaperone activities
